A KEGG organism pathway
Organism: Simonsiella muelleri (Prokaryotes > Bacteria > Betaproteobacteria > Simonsiella)
Genes are placed on KEGG's reference pathway by orthology. The organism may not use every step.

[Reactions]
Succinate semialdehyde => Succinate. Succinate semialdehyde + NAD+ + H2O <=> Succinate + NADH + H+ (R00713, EC 1.2.1.16). Catalysed by succinate-semialdehyde dehydrogenase / glutarate-semialdehyde dehydrogenase: gabD (BWP33_01240).
Succinate semialdehyde => Succinate. Succinate semialdehyde + NADP+ + H2O <=> Succinate + NADPH + H+ (R00714, EC 1.2.1.16, 1.2.1.79). Catalysed by succinate-semialdehyde dehydrogenase / glutarate-semialdehyde dehydrogenase: gabD.
Propan-2-ol <=> Acetone. Propan-2-ol + NAD+ <=> Acetone + NADH + H+ (R10703, EC 1.1.1.-). Catalysed by alcohol dehydrogenase: BWP33_03215.
Succinate <=> Fumarate. Quinone + Succinate <=> Hydroquinone + Fumarate (R02164, EC 1.3.5.1). Catalysed by succinate dehydrogenase flavoprotein subunit: BWP33_02125; succinate dehydrogenase iron-sulfur subunit: sdhB (BWP33_02120); succinate dehydrogenase cytochrome b subunit: BWP33_02135; succinate dehydrogenase membrane anchor subunit: BWP33_02130.
Pyruvate => (S)-2-Acetolactate. (S)-2-Acetolactate + CO2 <=> 2 Pyruvate (R00226, EC 2.2.1.6). Catalysed by acetolactate synthase I/II/III large subunit: BWP33_08050; acetolactate synthase I/III small subunit: BWP33_08045.
Succinyl-CoA <=> Succinate. Succinyl-CoA + Acetate <=> Acetyl-CoA + Succinate (R10343, EC 2.8.3.18). Catalysed by succinyl-CoA:acetate CoA-transferase: BWP33_05870.

This pathway is Butanoate metabolism - Simonsiella muelleri.
KEGG pathway smur00650
Class: Metabolism > Carbohydrate metabolism
